One subsystem of EMBL GEMs Dactylosporangium aurantiacum NRRL B 8018, a genome-scale metabolic model of Dactylosporangium aurantiacum NRRL B 8018: 3 reactions and 2 genes.
The model file names no subsystems; reactions are grouped by the subsystem or pathway that their identifiers have in BiGG, VMH, KEGG or MetaCyc, so a group may be only a fragment of its pathway.

reaction | equation | compartment | EC | gene rule | PMID
HPA permease | H+ [periplasm] + 3 Hydroxyphenylacetic acid [periplasm] => H+ [cytosol] + 3 Hydroxyphenylacetic acid [cytosol] | several | - | WP_033358839.1 | -
HPA monooxygenase | H+ + NADH + O2 + 3 Hydroxyphenylacetic acid => H2O + NAD+ + 3-4-Dihydroxyphenylacetate | cytosol | 1.14.14.9 | - | -
Phenylacetic acid transport via outer membrane porin | Phenylacetic acid [extracellular space] <=> Phenylacetic acid [periplasm] | several | - | WP_033359503.1 | -

Genes: WP_033358839.1, WP_033359503.1

Subsystem: Aromatic Acid Breakdown